MapMan bin: Lipid metabolism > glycerolipid biosynthesis > phosphatidylcholine > choline homeostasis
Species: Calamus simplicifolius
Database: MapMan bin assignment (PLAZA 5.0)
Identifier: 5.2.5.5
Parent bin: Lipid metabolism > glycerolipid biosynthesis > phosphatidylcholine
Child terms with annotated genes: Lipid metabolism > glycerolipid biosynthesis > phosphatidylcholine > choline homeostasis > phosphocholine phosphatase (8); Lipid metabolism > glycerolipid biosynthesis > phosphatidylcholine > choline homeostasis > choline kinase (3)

Lipid metabolism > glycerolipid biosynthesis > phosphatidylcholine > choline homeostasis > phosphocholine phosphatase (8):
CALSI_Maker00033257, CALSI_Maker00017024, CALSI_Maker00031825, CALSI_Maker00014557, CALSI_Maker00009993, CALSI_Maker00049361, CALSI_Maker00031824, CALSI_Maker00031823

Lipid metabolism > glycerolipid biosynthesis > phosphatidylcholine > choline homeostasis > choline kinase (3):
CALSI_Maker00045795, CALSI_Maker00000901, CALSI_Maker00027411
